CTP biosynthesis via de novo pathway in Sciurus vulgaris

Class: Pyrimidine metabolism. Proteins placed by automatic annotation (unreviewed entries).

Sub-pathway: CTP from UDP
Step 2 of 2: CTP synthase (glutamine hydrolyzing) (EC 6.3.4.2). Genes: CTPS1 (A0A8D2B7Z7), CTPS2 (A0A8D2DC26)
  UTP + L-glutamine + ATP + H2O = CTP + L-glutamate + ADP + phosphate + 2 H(+) [RHEA:26426]
